# Caffeine metabolism - Cyprinus carpio (common carp)
KEGG pathway ccar00232
Organism: Cyprinus carpio (common carp) (Eukaryotes > Animals > Fishes > Cypriniformes)
Genes are placed on KEGG's reference pathway by orthology. The organism may not use every step.
Class: Metabolism > Biosynthesis of other secondary metabolites

Reactions:
* 1-Methylxanthine => 1-Methyluric acid. 1-Methylxanthine + H2O + Oxygen <=> 1-Methyluric acid + Hydrogen peroxide (R07942, EC 1.17.3.2). Catalysed by xanthine dehydrogenase/oxidase: 109084316, xdh (109107555).
* 1,3,7-Trimethyluric acid => 3,6,8-Trimethylallantoin. 1,3,7-Trimethyluric acid + Oxygen + 2 H2O <=> 3,6,8-Trimethylallantoin + CO2 + Hydrogen peroxide (R07981, EC 1.7.3.3). Catalysed by urate oxidase: 109098556.
* 1,7-Dimethylxanthine <=> 5-Acetylamino-6-formylamino-3-methyluracil (R07940, EC 2.3.1.5). Catalysed by arylamine N-acetyltransferase: 109093152, 109098442.
* 1,7-Dimethylxanthine => 1,7-Dimethyluric acid. 1,7-Dimethylxanthine + Oxygen + H2O <=> 1,7-Dimethyluric acid + Hydrogen peroxide (R07977, EC 1.17.3.2). Catalysed by xanthine dehydrogenase/oxidase: 109084316, xdh.
* Theobromine => 3,7-Dimethyluric acid. Theobromine + H2O + Oxygen <=> 3,7-Dimethyluric acid + Hydrogen peroxide (R07978, EC 1.17.3.2). Catalysed by xanthine dehydrogenase/oxidase: 109084316, xdh.
* 7-Methylxanthine => 7-Methyluric acid. 7-Methylxanthine + Oxygen + H2O <=> 7-Methyluric acid + Hydrogen peroxide (R07979, EC 1.17.3.2). Catalysed by xanthine dehydrogenase/oxidase: 109084316, xdh.
